Gut microbiome atlas model msp_1210: Amino sugar and nucleotide sugar metabolism
Organism: unclassified Clostridiales 1 (metagenomic species pangenome msp_1210)
9 reactions.
The model file names no subsystems; reactions are grouped by the subsystem or pathway that their identifiers have in BiGG, VMH, KEGG or MetaCyc, so a group may be only a fragment of its pathway.

1. Hexosaminidase, EC 3.2.1.52
   H2O + Chitobiose -> 2 N-Acetyl-D-glucosamine  (cytosol)

2. N-Acetyl-D-glucosamine-6-phosphate amidohydrolase, EC 3.5.1.25
   H2O + N-Acetyl-D-glucosamine 6-phosphate -> Acetate + D-Glucosamine phosphate  (cytosol)

3. D-Glucosamine 1-phosphate 1,6-phosphomutase, EC 5.4.2.10, 5.4.2.2
   D-Glucosamine1-phosphate <-> D-Glucosamine phosphate  (cytosol)

4. UDP-N-acetyl-D-mannosamine:NAD+ 1-oxidoreductase, EC 1.1.1.-
   H2O + 2 NAD + UDP-N-acetyl-D-mannosamine -> 2 NADH + 3 H+ + UDP-N-acetyl-D-mannosaminouronate  (cytosol)

5. Acetyl-CoA:D-glucosamine-1-phosphate N-acetyltransferase, EC 2.3.1.157, 2.3.1.4
   Acetyl-CoA + D-Glucosamine1-phosphate -> CoA + H+ + N-Acetyl-D-glucosamine1-phosphate  (cytosol)

6. UTP:N-acetyl-alpha-D-glucosamine-1-phosphate uridylyltransferase, EC 2.7.7.23
   UTP + N-Acetyl-D-glucosamine1-phosphate <-> PPi + UDP-N-acetylglucosamine  (cytosol)

7. Phosphoenolpyruvate:UDP-N-acetyl-D-glucosamine, EC 2.5.1.7
   UDP-N-acetylglucosamine + Phosphoenolpyruvate <-> Phosphate + H+ + UDP-N-acetylglucosamine enolpyruvate  (cytosol)

8. UDP-N-acetylmuramate:NADP+ oxidoreductase, EC 1.1.1.158
   NADH + H+ + UDP-N-acetylglucosamine enolpyruvate -> NAD + UDP-MurNAc  (cytosol)

9. UDP-N-acetylmuramate:NADP+ oxidoreductase, EC 1.1.1.158
   NADPH + H+ + UDP-N-acetylglucosamine enolpyruvate -> NADP + UDP-MurNAc  (cytosol)